Dimethylallyl diphosphate biosynthesis in Suipraeoptans intestinalis

Class: Isoprenoid biosynthesis. Proteins placed by automatic annotation (unreviewed entries).

Sub-pathway: dimethylallyl diphosphate from (2E)-4-hydroxy-3-methylbutenyl diphosphate
Step 1 of 1: 4-hydroxy-3-methylbut-2-enyl diphosphate reductase (EC 1.17.7.4). Genes: ispH (FYJ34_01690, A0A6N7UQZ0)
  dimethylallyl diphosphate + 2 oxidized [2Fe-2S]-[ferredoxin] + H2O = (2E)-4-hydroxy-3-methylbut-2-enyl diphosphate + 2 reduced [2Fe-2S]-[ferredoxin] + 2 H(+) [RHEA:24825]
  isopentenyl diphosphate + 2 oxidized [2Fe-2S]-[ferredoxin] + H2O = (2E)-4-hydroxy-3-methylbut-2-enyl diphosphate + 2 reduced [2Fe-2S]-[ferredoxin] + 2 H(+) [RHEA:24488]
